Pathway: Nucleotide excision repair - Bartonella alsatica
KEGG pathway bals03420
Organism: Bartonella alsatica (Prokaryotes > Bacteria > Alphaproteobacteria > Bartonella)
The steps and any description are KEGG's general ones. This genome's genes are matched to them by orthology.
Class: Genetic Information Processing > Replication and repair

[Genes]
  mfd (HWV54_00445): transcription-repair coupling factor [K03723; EC 5.6.2.4]
  uvrA (HWV54_00850): excinuclease ABC subunit UvrA [K03701]
  uvrB (HWV54_01620): excinuclease ABC subunit UvrB [K03702]
  uvrC (HWV54_06220): excinuclease ABC subunit UvrC [K03703]
  HWV54_01350: UvrD-helicase domain-containing protein [K03657; EC 5.6.2.4]
  polA (HWV54_03985): DNA polymerase I [K02335; EC 2.7.7.7]
  ligA (HWV54_01375): NAD-dependent DNA ligase LigA [K01972; EC 6.5.1.2]
